# Coenzyme metabolism > tetrapyrrole biosynthesis > 5-aminolevulinic acid formation > glutamyl-tRNA synthetase (GluRS)

Organism: Physcomitrium patens
Source: MapMan bin assignment (MapMan store resource 542)

Genes assigned to this bin (1):
- pp3c1_10010v3.1

Identifier: 7.12.1.1
Parent bin: Coenzyme metabolism > tetrapyrrole biosynthesis > 5-aminolevulinic acid formation
